EMBL GEMs Corynebacterium falsenii DSM 44353 BL 8171: Vitamins and Cofactor Biosynthesis
Organism: Corynebacterium falsenii DSM 44353 BL 8171
4 reactions and 4 genes.
The model file names no subsystems; reactions are grouped by the subsystem or pathway that their identifiers have in BiGG, VMH, KEGG or MetaCyc, so a group may be only a fragment of its pathway.

reaction | equation | compartment | EC | gene rule | PMID
Acyl Carrier Protein Synthase | CoA + H2O => 2 H+ + Pantetheine 4'-phosphate + Adenosine 3',5'-bisphosphate | cytosol | 3.6.1.- | LA343_RS01205 | -
2C-methyl-D-erythritol 2,4 cyclodiphosphate dehydratase | 2-C-methyl-D-erythritol 2,4-cyclodiphosphate + H+ + Ferredoxin (reduced form 4:2) => 1-hydroxy-2-methyl-2-(E)-butenyl 4-diphosphate + H2O + Ferredoxin (oxidized form 4:2) | cytosol | - | ispG | -
Phosphopantothenate-cysteine ligase | D-4'-Phosphopantothenate + CTP + L-Cysteine => N-((R)-4-Phosphopantothenoyl)-L-cysteine + CDP + H+ + Phosphate | cytosol | 6.3.2.5 | coaBC | -
Protoporphyrinogen oxidase (anaerobic, FAD) | 3 FAD + Protoporphyrinogen IX => 3 FADH2 + Protoporphyrin | cytosol | - | LA343_RS04785 | -

Genes: LA343_RS01205, ispG, coaBC, LA343_RS04785